One subsystem of EMBL GEMs Virgibacillus soli PL205, a genome-scale metabolic model of Virgibacillus soli PL205: 4 reactions and 3 genes.
The model file names no subsystems; reactions are grouped by the subsystem or pathway that their identifiers have in BiGG, VMH, KEGG or MetaCyc, so a group may be only a fragment of its pathway.

1. Biotin synthase, EC 2.8.1.6
   Dethiobiotin + 2 Sulfur -> Biotin + H+ + Hydrogen sulfide  (cytosol)
   Genes: WP_057985713.1

2. Uroporphyrinogen methyltransferase, EC 2.1.1.107
   2 S-Adenosyl-L-methionine + Uroporphyrinogen III -> 2 S-Adenosyl-L-homocysteine + 2 H+ + Dihydrosirohydrochlorin  (cytosol)
   Genes: WP_057989352.1

3. Sirohydrochlorin dehydrogenase  NAD, EC 1.3.1.76
   NAD+ + Dihydrosirohydrochlorin -> H+ + NADH + Sirohydrochlorin  (cytosol)

4. Sirohydrochlorin ferrochetalase, EC 4.99.1.4
   Fe2+ + Sirohydrochlorin -> 2 H+ + Siroheme  (cytosol)
   Genes: WP_057989354.1

Genes: WP_057985713.1, WP_057989354.1, WP_057989352.1

Subsystem: Coenzymes and prosthetic groups